Organism: Gemella bergeri ATCC 700627. Proteins placed by automatic annotation (unreviewed entries).

Member: coproporphyrin ferrochelatase (EC 4.99.1.9). Genes: cpfC (HMPREF1983_00818, U2QQC6)
  Fe-coproporphyrin III + 2 H(+) = coproporphyrin III + Fe(2+) [RHEA:49572]

Pathway: protoheme biosynthesis (porphyrin-containing compound metabolism) in Gemella bergeri ATCC 700627.
